Glycerophospholipid metabolism in Lachancea thermotolerans (part 5 of 5)
Subsystem of Lachancea_thermotolerans (Yeast-Species-GEMs, models), a genome-scale metabolic model of Lachancea thermotolerans. It holds 571 reactions and 39 genes.

439. PS decarboxylase (1-16:1, 2-16:1), vacuolar membrane (r_2481), EC 4.1.1.65
   H+ + phosphatidyl-L-serine (1-16:1, 2-16:1) -> CO2 + phosphatidylethanolamine (1-16:1, 2-16:1)  (vacuolar membrane)
   Genes: PSD2 [C5DCE8_LACTC]

440. PS decarboxylase (1-18:0, 2-16:1), vacuolar membrane (r_2482), EC 4.1.1.65
   H+ + phosphatidyl-L-serine (1-18:0, 2-16:1) -> CO2 + phosphatidylethanolamine (1-18:0, 2-16:1)  (vacuolar membrane)
   Genes: PSD2 [C5DCE8_LACTC]

441. PS decarboxylase (1-18:1, 2-16:1), vacuolar membrane (r_2483), EC 4.1.1.65
   H+ + phosphatidyl-L-serine (1-18:1, 2-16:1) -> CO2 + phosphatidylethanolamine (1-18:1, 2-16:1)  (vacuolar membrane)
   Genes: PSD2 [C5DCE8_LACTC]

442. PS decarboxylase (1-16:0, 2-18:1), vacuolar membrane (r_2484), EC 4.1.1.65
   H+ + phosphatidyl-L-serine (1-16:0, 2-18:1) -> CO2 + phosphatidylethanolamine (1-16:0, 2-18:1)  (vacuolar membrane)
   Genes: PSD2 [C5DCE8_LACTC]

443. PS decarboxylase (1-16:1, 2-18:1), vacuolar membrane (r_2485), EC 4.1.1.65
   H+ + phosphatidyl-L-serine (1-16:1, 2-18:1) -> CO2 + phosphatidylethanolamine (1-16:1, 2-18:1)  (vacuolar membrane)
   Genes: PSD2 [C5DCE8_LACTC]

444. PS decarboxylase (1-18:0, 2-18:1), vacuolar membrane (r_2486), EC 4.1.1.65
   H+ + phosphatidyl-L-serine (1-18:0, 2-18:1) -> CO2 + phosphatidylethanolamine (1-18:0, 2-18:1)  (vacuolar membrane)
   Genes: PSD2 [C5DCE8_LACTC]

445. PS decarboxylase (1-18:1, 2-18:1), vacuolar membrane (r_2487), EC 4.1.1.65
   H+ + phosphatidyl-L-serine (1-18:1, 2-18:1) -> CO2 + phosphatidylethanolamine (1-18:1, 2-18:1)  (vacuolar membrane)
   Genes: PSD2 [C5DCE8_LACTC]

446. PC phospholipase B (1-16:0, 2-16:1), cell envelope (r_3034), EC 3.1.1.5
   phosphatidylcholine (1-16:0, 2-16:1) + H2O -> H+ + 1-acylglycerophosphocholine (16:0) + palmitoleate  (cell envelope)
   Genes: PLB1 [YMR008C]

447. LPC phospholipase B (16:0), cell envelope (r_3042), EC 3.1.1.5
   H2O + 1-acylglycerophosphocholine (16:0) -> H+ + sn-glycero-3-phosphocholine + palmitate  (cell envelope)
   Genes: PLB1 [YMR008C]

448. PC phospholipase B (1-16:1, 2-16:1), cell envelope (r_3035), EC 3.1.1.5
   H2O + phosphatidylcholine (1-16:1, 2-16:1) -> H+ + palmitoleate + 1-acylglycerophosphocholine (16:1)  (cell envelope)
   Genes: PLB1 [YMR008C]

449. LPC phospholipase B (16:1), cell envelope (r_3043), EC 3.1.1.5
   H2O + 1-acylglycerophosphocholine (16:1) -> H+ + sn-glycero-3-phosphocholine + palmitoleate  (cell envelope)
   Genes: PLB1 [YMR008C]

450. PC phospholipase B (1-18:0, 2-16:1), cell envelope (r_3036), EC 3.1.1.5
   H2O + phosphatidylcholine (1-18:0, 2-16:1) -> H+ + palmitoleate + 1-acylglycerophosphocholine (18:0)  (cell envelope)
   Genes: PLB1 [YMR008C]

451. LPC phospholipase B (18:0), cell envelope (r_3044), EC 3.1.1.5
   H2O + 1-acylglycerophosphocholine (18:0) -> H+ + sn-glycero-3-phosphocholine + stearate  (cell envelope)
   Genes: PLB1 [YMR008C]

452. PC phospholipase B (1-18:1, 2-16:1), cell envelope (r_3037), EC 3.1.1.5
   H2O + phosphatidylcholine (1-18:1, 2-16:1) -> H+ + palmitoleate + 1-acylglycerophosphocholine (18:1)  (cell envelope)
   Genes: PLB1 [YMR008C]

453. LPC phospholipase B (18:1), cell envelope (r_3045), EC 3.1.1.5
   H2O + 1-acylglycerophosphocholine (18:1) -> H+ + sn-glycero-3-phosphocholine + oleate  (cell envelope)
   Genes: PLB1 [YMR008C]

454. PC phospholipase B (1-16:0, 2-18:1), cell envelope (r_3038), EC 3.1.1.5
   H2O + phosphatidylcholine (1-16:0, 2-18:1) -> H+ + 1-acylglycerophosphocholine (16:0) + oleate  (cell envelope)
   Genes: PLB1 [YMR008C]

455. PC phospholipase B (1-16:1, 2-18:1), cell envelope (r_3039), EC 3.1.1.5
   H2O + phosphatidylcholine (1-16:1, 2-18:1) -> H+ + 1-acylglycerophosphocholine (16:1) + oleate  (cell envelope)
   Genes: PLB1 [YMR008C]

456. PC phospholipase B (1-18:0, 2-18:1), cell envelope (r_3040), EC 3.1.1.5
   H2O + phosphatidylcholine (1-18:0, 2-18:1) -> H+ + 1-acylglycerophosphocholine (18:0) + oleate  (cell envelope)
   Genes: PLB1 [YMR008C]

457. PC phospholipase B (1-18:1, 2-18:1), cell envelope (r_3041), EC 3.1.1.5
   H2O + phosphatidylcholine (1-18:1, 2-18:1) -> H+ + 1-acylglycerophosphocholine (18:1) + oleate  (cell envelope)
   Genes: PLB1 [YMR008C]

458. PE phospholipase B (1-16:0, 2-16:1), cell envelope (r_3046), EC 3.1.1.5
   H2O + phosphatidylethanolamine (1-16:0, 2-16:1) -> H+ + palmitoleate + 1-acylglycerophosphoethanolamine (16:0)  (cell envelope)
   Genes: PLB2 [C5DEN4_LACTC] or PLB1 [YMR008C]

459. LPE phospholipase B (16:0), cell envelope (r_3054), EC 3.1.1.5
   H2O + 1-acylglycerophosphoethanolamine (16:0) -> H+ + palmitate + sn-glycero-3-phosphoethanolamine  (cell envelope)
   Genes: PLB2 [C5DEN4_LACTC] or PLB1 [YMR008C]

460. PE phospholipase B (1-16:1, 2-16:1), cell envelope (r_3047), EC 3.1.1.5
   H2O + phosphatidylethanolamine (1-16:1, 2-16:1) -> H+ + palmitoleate + 1-acylglycerophosphoethanolamine (16:1)  (cell envelope)
   Genes: PLB2 [C5DEN4_LACTC] or PLB1 [YMR008C]

461. LPE phospholipase B (16:1), cell envelope (r_3055), EC 3.1.1.5
   H2O + 1-acylglycerophosphoethanolamine (16:1) -> H+ + palmitoleate + sn-glycero-3-phosphoethanolamine  (cell envelope)
   Genes: PLB2 [C5DEN4_LACTC] or PLB1 [YMR008C]

462. PE phospholipase B (1-18:0, 2-16:1), cell envelope (r_3048), EC 3.1.1.5
   H2O + phosphatidylethanolamine (1-18:0, 2-16:1) -> H+ + palmitoleate + 1-acylglycerophosphoethanolamine (18:0)  (cell envelope)
   Genes: PLB2 [C5DEN4_LACTC] or PLB1 [YMR008C]

463. LPE phospholipase B (18:0), cell envelope (r_3056), EC 3.1.1.5
   H2O + 1-acylglycerophosphoethanolamine (18:0) -> H+ + stearate + sn-glycero-3-phosphoethanolamine  (cell envelope)
   Genes: PLB2 [C5DEN4_LACTC] or PLB1 [YMR008C]

464. PE phospholipase B (1-18:1, 2-16:1), cell envelope (r_3049), EC 3.1.1.5
   H2O + phosphatidylethanolamine (1-18:1, 2-16:1) -> H+ + palmitoleate + 1-acylglycerophosphoethanolamine (18:1)  (cell envelope)
   Genes: PLB2 [C5DEN4_LACTC] or PLB1 [YMR008C]

465. LPE phospholipase B (18:1), cell envelope (r_3057), EC 3.1.1.5
   H2O + 1-acylglycerophosphoethanolamine (18:1) -> H+ + oleate + sn-glycero-3-phosphoethanolamine  (cell envelope)
   Genes: PLB2 [C5DEN4_LACTC] or PLB1 [YMR008C]

466. PE phospholipase B (1-16:0, 2-18:1), cell envelope (r_3050), EC 3.1.1.5
   H2O + phosphatidylethanolamine (1-16:0, 2-18:1) -> H+ + oleate + 1-acylglycerophosphoethanolamine (16:0)  (cell envelope)
   Genes: PLB2 [C5DEN4_LACTC] or PLB1 [YMR008C]

467. PE phospholipase B (1-16:1, 2-18:1), cell envelope (r_3051), EC 3.1.1.5
   H2O + phosphatidylethanolamine (1-16:1, 2-18:1) -> H+ + oleate + 1-acylglycerophosphoethanolamine (16:1)  (cell envelope)
   Genes: PLB2 [C5DEN4_LACTC] or PLB1 [YMR008C]

468. PE phospholipase B (1-18:0, 2-18:1), cell envelope (r_3052), EC 3.1.1.5
   H2O + phosphatidylethanolamine (1-18:0, 2-18:1) -> H+ + oleate + 1-acylglycerophosphoethanolamine (18:0)  (cell envelope)
   Genes: PLB2 [C5DEN4_LACTC] or PLB1 [YMR008C]

469. PE phospholipase B (1-18:1, 2-18:1), cell envelope (r_3053), EC 3.1.1.5
   H2O + phosphatidylethanolamine (1-18:1, 2-18:1) -> H+ + oleate + 1-acylglycerophosphoethanolamine (18:1)  (cell envelope)
   Genes: PLB2 [C5DEN4_LACTC] or PLB1 [YMR008C]

470. PS phospholipase B (1-16:0, 2-16:1), cell envelope (r_3058), EC 3.1.1.5
   H2O + phosphatidyl-L-serine (1-16:0, 2-16:1) -> H+ + palmitoleate + 1-acylglycerophosphoserine (16:0)  (cell envelope)
   Genes: PLB2 [C5DEN4_LACTC] or PLB3 [YOL011W]

471. LPS phospholipase B (16:0), cell envelope (r_3066), EC 3.1.1.5
   H2O + 1-acylglycerophosphoserine (16:0) -> H+ + palmitate + sn-glycero-3-phosphoserine  (cell envelope)
   Genes: PLB2 [C5DEN4_LACTC] or PLB3 [YOL011W]

472. PS phospholipase B (1-16:1, 2-16:1), cell envelope (r_3059), EC 3.1.1.5
   H2O + phosphatidyl-L-serine (1-16:1, 2-16:1) -> H+ + palmitoleate + 1-acylglycerophosphoserine (16:1)  (cell envelope)
   Genes: PLB2 [C5DEN4_LACTC] or PLB3 [YOL011W]

473. LPS phospholipase B (16:1), cell envelope (r_3067), EC 3.1.1.5
   H2O + 1-acylglycerophosphoserine (16:1) -> H+ + palmitoleate + sn-glycero-3-phosphoserine  (cell envelope)
   Genes: PLB2 [C5DEN4_LACTC] or PLB3 [YOL011W]

474. PS phospholipase B (1-18:0, 2-16:1), cell envelope (r_3060), EC 3.1.1.5
   H2O + phosphatidyl-L-serine (1-18:0, 2-16:1) -> H+ + palmitoleate + 1-acylglycerophosphoserine (18:0)  (cell envelope)
   Genes: PLB2 [C5DEN4_LACTC] or PLB3 [YOL011W]

475. LPS phospholipase B (18:0), cell envelope (r_3068), EC 3.1.1.5
   H2O + 1-acylglycerophosphoserine (18:0) -> H+ + stearate + sn-glycero-3-phosphoserine  (cell envelope)
   Genes: PLB2 [C5DEN4_LACTC] or PLB3 [YOL011W]

476. PS phospholipase B (1-18:1, 2-16:1), cell envelope (r_3061), EC 3.1.1.5
   H2O + phosphatidyl-L-serine (1-18:1, 2-16:1) -> H+ + palmitoleate + 1-acylglycerophosphoserine (18:1)  (cell envelope)
   Genes: PLB2 [C5DEN4_LACTC] or PLB3 [YOL011W]

477. LPS phospholipase B (18:1), cell envelope (r_3069), EC 3.1.1.5
   H2O + 1-acylglycerophosphoserine (18:1) -> H+ + oleate + sn-glycero-3-phosphoserine  (cell envelope)
   Genes: PLB2 [C5DEN4_LACTC] or PLB3 [YOL011W]

478. PS phospholipase B (1-16:0, 2-18:1), cell envelope (r_3062), EC 3.1.1.5
   H2O + phosphatidyl-L-serine (1-16:0, 2-18:1) -> H+ + oleate + 1-acylglycerophosphoserine (16:0)  (cell envelope)
   Genes: PLB2 [C5DEN4_LACTC] or PLB3 [YOL011W]

479. PS phospholipase B (1-16:1, 2-18:1), cell envelope (r_3063), EC 3.1.1.5
   H2O + phosphatidyl-L-serine (1-16:1, 2-18:1) -> H+ + oleate + 1-acylglycerophosphoserine (16:1)  (cell envelope)
   Genes: PLB2 [C5DEN4_LACTC] or PLB3 [YOL011W]

480. PS phospholipase B (1-18:0, 2-18:1), cell envelope (r_3064), EC 3.1.1.5
   H2O + phosphatidyl-L-serine (1-18:0, 2-18:1) -> H+ + oleate + 1-acylglycerophosphoserine (18:0)  (cell envelope)
   Genes: PLB2 [C5DEN4_LACTC] or PLB3 [YOL011W]

481. PS phospholipase B (1-18:1, 2-18:1), cell envelope (r_3065), EC 3.1.1.5
   H2O + phosphatidyl-L-serine (1-18:1, 2-18:1) -> H+ + oleate + 1-acylglycerophosphoserine (18:1)  (cell envelope)
   Genes: PLB2 [C5DEN4_LACTC] or PLB3 [YOL011W]

482. PI phospholipase B (1-16:0, 2-16:1), cell envelope (r_3070), EC 3.1.1.5
   1-phosphatidyl-1D-myo-inositol (1-16:0, 2-16:1) + H2O -> H+ + palmitoleate + 1-acylglycerophosphoinositol (16:0)  (cell envelope)
   Genes: PLB3 [YOL011W]

483. LPI phospholipase B (16:0), cell envelope (r_3078), EC 3.1.1.5
   H2O + 1-acylglycerophosphoinositol (16:0) -> H+ + palmitate + 1-(sn-glycero-3-phospho)-1D-myo-inositol  (cell envelope)
   Genes: PLB3 [YOL011W]

484. PI phospholipase B (1-16:1, 2-16:1), cell envelope (r_3071), EC 3.1.1.5
   1-phosphatidyl-1D-myo-inositol (1-16:1, 2-16:1) + H2O -> H+ + palmitoleate + 1-acylglycerophosphoinositol (16:1)  (cell envelope)
   Genes: PLB3 [YOL011W]

485. LPI phospholipase B (16:1), cell envelope (r_3079), EC 3.1.1.5
   H2O + 1-acylglycerophosphoinositol (16:1) -> H+ + palmitoleate + 1-(sn-glycero-3-phospho)-1D-myo-inositol  (cell envelope)
   Genes: PLB3 [YOL011W]

486. PI phospholipase B (1-18:0, 2-16:1), cell envelope (r_3072), EC 3.1.1.5
   1-phosphatidyl-1D-myo-inositol (1-18:0, 2-16:1) + H2O -> H+ + palmitoleate + 1-acylglycerophosphoinositol (18:0)  (cell envelope)
   Genes: PLB3 [YOL011W]

487. LPI phospholipase B (18:0), cell envelope (r_3080), EC 3.1.1.5
   H2O + 1-acylglycerophosphoinositol (18:0) -> H+ + stearate + 1-(sn-glycero-3-phospho)-1D-myo-inositol  (cell envelope)
   Genes: PLB3 [YOL011W]

488. PI phospholipase B (1-18:1, 2-16:1), cell envelope (r_3073), EC 3.1.1.5
   1-phosphatidyl-1D-myo-inositol (1-18:1, 2-16:1) + H2O -> H+ + palmitoleate + 1-acylglycerophosphoinositol (18:1)  (cell envelope)
   Genes: PLB3 [YOL011W]

489. LPI phospholipase B (18:1), cell envelope (r_3081), EC 3.1.1.5
   H2O + 1-acylglycerophosphoinositol (18:1) -> H+ + oleate + 1-(sn-glycero-3-phospho)-1D-myo-inositol  (cell envelope)
   Genes: PLB3 [YOL011W]

490. PI phospholipase B (1-16:0, 2-18:1), cell envelope (r_3074), EC 3.1.1.5
   1-phosphatidyl-1D-myo-inositol (1-16:0, 2-18:1) + H2O -> H+ + oleate + 1-acylglycerophosphoinositol (16:0)  (cell envelope)
   Genes: PLB3 [YOL011W]

491. PI phospholipase B (1-16:1, 2-18:1), cell envelope (r_3075), EC 3.1.1.5
   1-phosphatidyl-1D-myo-inositol (1-16:1, 2-18:1) + H2O -> H+ + oleate + 1-acylglycerophosphoinositol (16:1)  (cell envelope)
   Genes: PLB3 [YOL011W]

492. PI phospholipase B (1-18:0, 2-18:1), cell envelope (r_3076), EC 3.1.1.5
   1-phosphatidyl-1D-myo-inositol (1-18:0, 2-18:1) + H2O -> H+ + oleate + 1-acylglycerophosphoinositol (18:0)  (cell envelope)
   Genes: PLB3 [YOL011W]

493. PI phospholipase B (1-18:1, 2-18:1), cell envelope (r_3077), EC 3.1.1.5
   1-phosphatidyl-1D-myo-inositol (1-18:1, 2-18:1) + H2O -> H+ + oleate + 1-acylglycerophosphoinositol (18:1)  (cell envelope)
   Genes: PLB3 [YOL011W]

494. PC phospholipase D (1-16:0, 2-16:1), cell envelope (r_3104), EC 3.1.4.4
   phosphatidylcholine (1-16:0, 2-16:1) + H2O -> choline + H+ + phosphatidate (1-16:0, 2-16:1)  (cell envelope)
   Genes: SPO14 [C5DIV4_LACTC]

495. PC phospholipase D (1-16:1, 2-16:1), cell envelope (r_3105), EC 3.1.4.4
   H2O + phosphatidylcholine (1-16:1, 2-16:1) -> choline + H+ + phosphatidate (1-16:1, 2-16:1)  (cell envelope)
   Genes: SPO14 [C5DIV4_LACTC]

496. PC phospholipase D (1-18:0, 2-16:1), cell envelope (r_3106), EC 3.1.4.4
   H2O + phosphatidylcholine (1-18:0, 2-16:1) -> choline + H+ + phosphatidate (1-18:0, 2-16:1)  (cell envelope)
   Genes: SPO14 [C5DIV4_LACTC]

497. PC phospholipase D (1-18:1, 2-16:1), cell envelope (r_3107), EC 3.1.4.4
   H2O + phosphatidylcholine (1-18:1, 2-16:1) -> choline + H+ + phosphatidate (1-18:1, 2-16:1)  (cell envelope)
   Genes: SPO14 [C5DIV4_LACTC]

498. PC phospholipase D (1-16:0, 2-18:1), cell envelope (r_3108), EC 3.1.4.4
   H2O + phosphatidylcholine (1-16:0, 2-18:1) -> choline + H+ + phosphatidate (1-16:0, 2-18:1)  (cell envelope)
   Genes: SPO14 [C5DIV4_LACTC]

499. PC phospholipase D (1-16:1, 2-18:1), cell envelope (r_3109), EC 3.1.4.4
   H2O + phosphatidylcholine (1-16:1, 2-18:1) -> choline + H+ + phosphatidate (1-16:1, 2-18:1)  (cell envelope)
   Genes: SPO14 [C5DIV4_LACTC]

500. PC phospholipase D (1-18:0, 2-18:1), cell envelope (r_3110), EC 3.1.4.4
   H2O + phosphatidylcholine (1-18:0, 2-18:1) -> choline + H+ + phosphatidate (1-18:0, 2-18:1)  (cell envelope)
   Genes: SPO14 [C5DIV4_LACTC]

501. PC phospholipase D (1-18:1, 2-18:1), cell envelope (r_3111), EC 3.1.4.4
   H2O + phosphatidylcholine (1-18:1, 2-18:1) -> choline + H+ + phosphatidate (1-18:1, 2-18:1)  (cell envelope)
   Genes: SPO14 [C5DIV4_LACTC]

502. DGPP phosphatase (1-16:0, 2-16:1), vacuolar membrane (r_3224), EC 3.1.3.4, 3.1.3.81
   H2O + 1,2-diacylglycerol 3-diphosphate (1-16:0, 2-16:1) -> phosphatidate (1-16:0, 2-16:1) + phosphate + H+  (vacuolar membrane)
   Genes: DPP1 [C5DM72_LACTC]

503. PA phosphatase (1-16:0, 2-16:1), vacuolar membrane (r_2352), EC 3.1.3.4, 3.1.3.81
   phosphatidate (1-16:0, 2-16:1) + H2O -> phosphate + diglyceride (1-16:0, 2-16:1)  (vacuolar membrane)
   Genes: DPP1 [C5DM72_LACTC]

504. DGPP phosphatase (1-16:1, 2-16:1), vacuolar membrane (r_3225), EC 3.1.3.4, 3.1.3.81
   H2O + 1,2-diacylglycerol 3-diphosphate (1-16:1, 2-16:1) -> phosphate + phosphatidate (1-16:1, 2-16:1) + H+  (vacuolar membrane)
   Genes: DPP1 [C5DM72_LACTC]

505. PA phosphatase (1-16:1, 2-16:1), vacuolar membrane (r_2354), EC 3.1.3.4, 3.1.3.81
   H2O + phosphatidate (1-16:1, 2-16:1) -> phosphate + diglyceride (1-16:1, 2-16:1)  (vacuolar membrane)
   Genes: DPP1 [C5DM72_LACTC]

506. DGPP phosphatase (1-18:0, 2-16:1), vacuolar membrane (r_3226), EC 3.1.3.4, 3.1.3.81
   H2O + 1,2-diacylglycerol 3-diphosphate (1-18:0, 2-16:1) -> phosphate + phosphatidate (1-18:0, 2-16:1) + H+  (vacuolar membrane)
   Genes: DPP1 [C5DM72_LACTC]

507. PA phosphatase (1-18:0, 2-16:1), vacuolar membrane (r_2356), EC 3.1.3.4, 3.1.3.81
   H2O + phosphatidate (1-18:0, 2-16:1) -> phosphate + diglyceride (1-18:0, 2-16:1)  (vacuolar membrane)
   Genes: DPP1 [C5DM72_LACTC]

508. DGPP phosphatase (1-18:1, 2-16:1), vacuolar membrane (r_3227), EC 3.1.3.4, 3.1.3.81
   H2O + 1,2-diacylglycerol 3-diphosphate (1-18:1, 2-16:1) -> phosphate + phosphatidate (1-18:1, 2-16:1) + H+  (vacuolar membrane)
   Genes: DPP1 [C5DM72_LACTC]

509. PA phosphatase (1-18:1, 2-16:1), vacuolar membrane (r_2358), EC 3.1.3.4, 3.1.3.81
   H2O + phosphatidate (1-18:1, 2-16:1) -> phosphate + diglyceride (1-18:1, 2-16:1)  (vacuolar membrane)
   Genes: DPP1 [C5DM72_LACTC]

510. DGPP phosphatase (1-16:0, 2-18:1), vacuolar membrane (r_3228), EC 3.1.3.4, 3.1.3.81
   H2O + 1,2-diacylglycerol 3-diphosphate (1-16:0, 2-18:1) -> phosphate + phosphatidate (1-16:0, 2-18:1) + H+  (vacuolar membrane)
   Genes: DPP1 [C5DM72_LACTC]

511. PA phosphatase (1-16:0, 2-18:1), vacuolar membrane (r_2353), EC 3.1.3.4, 3.1.3.81
   H2O + phosphatidate (1-16:0, 2-18:1) -> phosphate + diglyceride (1-16:0, 2-18:1)  (vacuolar membrane)
   Genes: DPP1 [C5DM72_LACTC]

512. DGPP phosphatase (1-16:1, 2-18:1), vacuolar membrane (r_3229), EC 3.1.3.4, 3.1.3.81
   H2O + 1,2-diacylglycerol 3-diphosphate (1-16:1, 2-18:1) -> phosphate + phosphatidate (1-16:1, 2-18:1) + H+  (vacuolar membrane)
   Genes: DPP1 [C5DM72_LACTC]

513. PA phosphatase (1-16:1, 2-18:1), vacuolar membrane (r_2355), EC 3.1.3.4, 3.1.3.81
   H2O + phosphatidate (1-16:1, 2-18:1) -> phosphate + diglyceride (1-16:1, 2-18:1)  (vacuolar membrane)
   Genes: DPP1 [C5DM72_LACTC]

514. DGPP phosphatase (1-18:0, 2-18:1), vacuolar membrane (r_3230), EC 3.1.3.4, 3.1.3.81
   H2O + 1,2-diacylglycerol 3-diphosphate (1-18:0, 2-18:1) -> phosphate + phosphatidate (1-18:0, 2-18:1) + H+  (vacuolar membrane)
   Genes: DPP1 [C5DM72_LACTC]

515. PA phosphatase (1-18:0, 2-18:1), vacuolar membrane (r_2357), EC 3.1.3.4, 3.1.3.81
   H2O + phosphatidate (1-18:0, 2-18:1) -> phosphate + diglyceride (1-18:0, 2-18:1)  (vacuolar membrane)
   Genes: DPP1 [C5DM72_LACTC]

516. DGPP phosphatase (1-18:1, 2-18:1), vacuolar membrane (r_3231), EC 3.1.3.4, 3.1.3.81
   H2O + 1,2-diacylglycerol 3-diphosphate (1-18:1, 2-18:1) -> phosphate + phosphatidate (1-18:1, 2-18:1) + H+  (vacuolar membrane)
   Genes: DPP1 [C5DM72_LACTC]

517. PA phosphatase (1-18:1, 2-18:1), vacuolar membrane (r_2359), EC 3.1.3.4, 3.1.3.81
   H2O + phosphatidate (1-18:1, 2-18:1) -> phosphate + diglyceride (1-18:1, 2-18:1)  (vacuolar membrane)
   Genes: DPP1 [C5DM72_LACTC]

518. lysoPA phosphatase (16:0), vacuolar membrane (r_3244), EC 3.1.3.4, 3.1.3.81
   H2O + 1-acyl-sn-glycerol 3-phosphate (16:0) -> phosphate + 1-monoglyceride (16:0)  (vacuolar membrane)
   Genes: DPP1 [C5DM72_LACTC]

519. lysoPA phosphatase (16:1), vacuolar membrane (r_3245), EC 3.1.3.4, 3.1.3.81
   H2O + 1-acyl-sn-glycerol 3-phosphate (16:1) -> phosphate + 1-monoglyceride (16:1)  (vacuolar membrane)
   Genes: DPP1 [C5DM72_LACTC]

520. lysoPA phosphatase (18:0), vacuolar membrane (r_3246), EC 3.1.3.4, 3.1.3.81
   H2O + 1-acyl-sn-glycerol 3-phosphate (18:0) -> phosphate + 1-monoglyceride (18:0)  (vacuolar membrane)
   Genes: DPP1 [C5DM72_LACTC]

521. lysoPA phosphatase (18:1), vacuolar membrane (r_3247), EC 3.1.3.4, 3.1.3.81
   H2O + 1-acyl-sn-glycerol 3-phosphate (18:1) -> phosphate + 1-monoglyceride (18:1)  (vacuolar membrane)
   Genes: DPP1 [C5DM72_LACTC]

522. TAG lipase (1-16:0, 2-16:1, 3-16:0), lipid particle (r_3264), EC 3.1.1.-, 3.1.1.3
   triglyceride (1-16:0, 2-16:1, 3-16:0) + H2O -> H+ + palmitate + diglyceride (1-16:0, 2-16:1)  (lipid particle)
   Genes: LDH1 [C5DIF8_LACTC] or TGL4 [C5DJP9_LACTC] or TGL3 [C5DDA2_LACTC] or TGL5 [YOR081C] or ATG15 [C5DBZ6_LACTC]

523. TAG lipase (1-16:0, 2-16:1, 3-16:1), lipid particle (r_3265), EC 3.1.1.-, 3.1.1.3
   triglyceride (1-16:0, 2-16:1, 3-16:1) + H2O -> H+ + palmitoleate + diglyceride (1-16:0, 2-16:1)  (lipid particle)
   Genes: LDH1 [C5DIF8_LACTC] or TGL4 [C5DJP9_LACTC] or TGL3 [C5DDA2_LACTC] or TGL5 [YOR081C]

524. TAG lipase (1-16:0, 2-16:1, 3-18:0), lipid particle (r_3266), EC 3.1.1.-, 3.1.1.3
   triglyceride (1-16:0, 2-16:1, 3-18:0) + H2O -> H+ + stearate + diglyceride (1-16:0, 2-16:1)  (lipid particle)
   Genes: LDH1 [C5DIF8_LACTC] or TGL4 [C5DJP9_LACTC] or TGL3 [C5DDA2_LACTC] or TGL5 [YOR081C]

525. TAG lipase (1-16:0, 2-16:1, 3-18:1), lipid particle (r_3267), EC 3.1.1.-, 3.1.1.3
   triglyceride (1-16:0, 2-16:1, 3-18:1) + H2O -> H+ + oleate + diglyceride (1-16:0, 2-16:1)  (lipid particle)
   Genes: LDH1 [C5DIF8_LACTC] or TGL4 [C5DJP9_LACTC] or TGL3 [C5DDA2_LACTC] or TGL5 [YOR081C]

526. TAG lipase (1-16:1, 2-16:1, 3-16:0), lipid particle (r_3268), EC 3.1.1.-, 3.1.1.3
   triglyceride (1-16:1, 2-16:1, 3-16:0) + H2O -> H+ + palmitate + diglyceride (1-16:1, 2-16:1)  (lipid particle)
   Genes: LDH1 [C5DIF8_LACTC] or TGL4 [C5DJP9_LACTC] or TGL3 [C5DDA2_LACTC] or TGL5 [YOR081C]

527. TAG lipase (1-16:1, 2-16:1, 3-16:1), lipid particle (r_3269), EC 3.1.1.-, 3.1.1.3
   triglyceride (1-16:1, 2-16:1, 3-16:1) + H2O -> H+ + palmitoleate + diglyceride (1-16:1, 2-16:1)  (lipid particle)
   Genes: LDH1 [C5DIF8_LACTC] or TGL4 [C5DJP9_LACTC] or TGL3 [C5DDA2_LACTC] or TGL5 [YOR081C]

528. TAG lipase (1-16:1, 2-16:1, 3-18:0), lipid particle (r_3270), EC 3.1.1.-, 3.1.1.3
   triglyceride (1-16:1, 2-16:1, 3-18:0) + H2O -> H+ + stearate + diglyceride (1-16:1, 2-16:1)  (lipid particle)
   Genes: LDH1 [C5DIF8_LACTC] or TGL4 [C5DJP9_LACTC] or TGL3 [C5DDA2_LACTC] or TGL5 [YOR081C]

529. TAG lipase (1-16:1, 2-16:1, 3-18:1), lipid particle (r_3271), EC 3.1.1.-, 3.1.1.3
   triglyceride (1-16:1, 2-16:1, 3-18:1) + H2O -> H+ + oleate + diglyceride (1-16:1, 2-16:1)  (lipid particle)
   Genes: LDH1 [C5DIF8_LACTC] or TGL4 [C5DJP9_LACTC] or TGL3 [C5DDA2_LACTC] or TGL5 [YOR081C]

530. TAG lipase (1-18:0, 2-16:1, 3-16:0), lipid particle (r_3272), EC 3.1.1.-, 3.1.1.3
   triglyceride (1-18:0, 2-16:1, 3-16:0) + H2O -> H+ + palmitate + diglyceride (1-18:0, 2-16:1)  (lipid particle)
   Genes: LDH1 [C5DIF8_LACTC] or TGL4 [C5DJP9_LACTC] or TGL3 [C5DDA2_LACTC] or TGL5 [YOR081C]

531. TAG lipase (1-18:0, 2-16:1, 3-16:1), lipid particle (r_3273), EC 3.1.1.-, 3.1.1.3
   triglyceride (1-18:0, 2-16:1, 3-16:1) + H2O -> H+ + palmitoleate + diglyceride (1-18:0, 2-16:1)  (lipid particle)
   Genes: LDH1 [C5DIF8_LACTC] or TGL4 [C5DJP9_LACTC] or TGL3 [C5DDA2_LACTC] or TGL5 [YOR081C]

532. TAG lipase (1-18:0, 2-16:1, 3-18:0), lipid particle (r_3274), EC 3.1.1.-, 3.1.1.3
   triglyceride (1-18:0, 2-16:1, 3-18:0) + H2O -> H+ + stearate + diglyceride (1-18:0, 2-16:1)  (lipid particle)
   Genes: LDH1 [C5DIF8_LACTC] or TGL4 [C5DJP9_LACTC] or TGL3 [C5DDA2_LACTC] or TGL5 [YOR081C]

533. TAG lipase (1-18:0, 2-16:1, 3-18:1), lipid particle (r_3275), EC 3.1.1.-, 3.1.1.3
   triglyceride (1-18:0, 2-16:1, 3-18:1) + H2O -> H+ + oleate + diglyceride (1-18:0, 2-16:1)  (lipid particle)
   Genes: LDH1 [C5DIF8_LACTC] or TGL4 [C5DJP9_LACTC] or TGL3 [C5DDA2_LACTC] or TGL5 [YOR081C]

534. TAG lipase (1-18:1, 2-16:1, 3-16:0), lipid particle (r_3276), EC 3.1.1.-, 3.1.1.3
   triglyceride (1-18:1, 2-16:1, 3-16:0) + H2O -> H+ + palmitate + diglyceride (1-18:1, 2-16:1)  (lipid particle)
   Genes: LDH1 [C5DIF8_LACTC] or TGL4 [C5DJP9_LACTC] or TGL3 [C5DDA2_LACTC] or TGL5 [YOR081C]

535. TAG lipase (1-18:1, 2-16:1, 3-16:1), lipid particle (r_3277), EC 3.1.1.-, 3.1.1.3
   triglyceride (1-18:1, 2-16:1, 3-16:1) + H2O -> H+ + palmitoleate + diglyceride (1-18:1, 2-16:1)  (lipid particle)
   Genes: LDH1 [C5DIF8_LACTC] or TGL4 [C5DJP9_LACTC] or TGL3 [C5DDA2_LACTC] or TGL5 [YOR081C]

536. TAG lipase (1-18:1, 2-16:1, 3-18:0), lipid particle (r_3278), EC 3.1.1.-, 3.1.1.3
   triglyceride (1-18:1, 2-16:1, 3-18:0) + H2O -> H+ + stearate + diglyceride (1-18:1, 2-16:1)  (lipid particle)
   Genes: LDH1 [C5DIF8_LACTC] or TGL4 [C5DJP9_LACTC] or TGL3 [C5DDA2_LACTC] or TGL5 [YOR081C]

537. TAG lipase (1-18:1, 2-16:1, 3-18:1), lipid particle (r_3279), EC 3.1.1.-, 3.1.1.3
   triglyceride (1-18:1, 2-16:1, 3-18:1) + H2O -> H+ + oleate + diglyceride (1-18:1, 2-16:1)  (lipid particle)
   Genes: LDH1 [C5DIF8_LACTC] or TGL4 [C5DJP9_LACTC] or TGL3 [C5DDA2_LACTC] or TGL5 [YOR081C]

538. TAG lipase (1-16:0, 2-18:1, 3-16:0), lipid particle (r_3280), EC 3.1.1.-, 3.1.1.3
   triglyceride (1-16:0, 2-18:1, 3-16:0) + H2O -> H+ + palmitate + diglyceride (1-16:0, 2-18:1)  (lipid particle)
   Genes: LDH1 [C5DIF8_LACTC] or TGL4 [C5DJP9_LACTC] or TGL3 [C5DDA2_LACTC] or TGL5 [YOR081C]

539. TAG lipase (1-16:0, 2-18:1, 3-16:1), lipid particle (r_3281), EC 3.1.1.-, 3.1.1.3
   triglyceride (1-16:0, 2-18:1, 3-16:1) + H2O -> H+ + palmitoleate + diglyceride (1-16:0, 2-18:1)  (lipid particle)
   Genes: LDH1 [C5DIF8_LACTC] or TGL4 [C5DJP9_LACTC] or TGL3 [C5DDA2_LACTC] or TGL5 [YOR081C]

540. TAG lipase (1-16:0, 2-18:1, 3-18:0), lipid particle (r_3282), EC 3.1.1.-, 3.1.1.3
   triglyceride (1-16:0, 2-18:1, 3-18:0) + H2O -> H+ + stearate + diglyceride (1-16:0, 2-18:1)  (lipid particle)
   Genes: LDH1 [C5DIF8_LACTC] or TGL4 [C5DJP9_LACTC] or TGL3 [C5DDA2_LACTC] or TGL5 [YOR081C]

541. TAG lipase (1-16:0, 2-18:1, 3-18:1), lipid particle (r_3283), EC 3.1.1.-, 3.1.1.3
   triglyceride (1-16:0, 2-18:1, 3-18:1) + H2O -> H+ + oleate + diglyceride (1-16:0, 2-18:1)  (lipid particle)
   Genes: LDH1 [C5DIF8_LACTC] or TGL4 [C5DJP9_LACTC] or TGL3 [C5DDA2_LACTC] or TGL5 [YOR081C]

542. TAG lipase (1-16:1, 2-18:1, 3-16:0), lipid particle (r_3284), EC 3.1.1.-, 3.1.1.3
   triglyceride (1-16:1, 2-18:1, 3-16:0) + H2O -> H+ + palmitate + diglyceride (1-16:1, 2-18:1)  (lipid particle)
   Genes: LDH1 [C5DIF8_LACTC] or TGL4 [C5DJP9_LACTC] or TGL3 [C5DDA2_LACTC] or TGL5 [YOR081C]

543. TAG lipase (1-16:1, 2-18:1, 3-16:1), lipid particle (r_3285), EC 3.1.1.-, 3.1.1.3
   triglyceride (1-16:1, 2-18:1, 3-16:1) + H2O -> H+ + palmitoleate + diglyceride (1-16:1, 2-18:1)  (lipid particle)
   Genes: LDH1 [C5DIF8_LACTC] or TGL4 [C5DJP9_LACTC] or TGL3 [C5DDA2_LACTC] or TGL5 [YOR081C]

544. TAG lipase (1-16:1, 2-18:1, 3-18:0), lipid particle (r_3286), EC 3.1.1.-, 3.1.1.3
   triglyceride (1-16:1, 2-18:1, 3-18:0) + H2O -> H+ + stearate + diglyceride (1-16:1, 2-18:1)  (lipid particle)
   Genes: LDH1 [C5DIF8_LACTC] or TGL4 [C5DJP9_LACTC] or TGL3 [C5DDA2_LACTC] or TGL5 [YOR081C]

545. TAG lipase (1-16:1, 2-18:1, 3-18:1), lipid particle (r_3287), EC 3.1.1.-, 3.1.1.3
   triglyceride (1-16:1, 2-18:1, 3-18:1) + H2O -> H+ + oleate + diglyceride (1-16:1, 2-18:1)  (lipid particle)
   Genes: LDH1 [C5DIF8_LACTC] or TGL4 [C5DJP9_LACTC] or TGL3 [C5DDA2_LACTC] or TGL5 [YOR081C]

546. TAG lipase (1-18:0, 2-18:1, 3-16:0), lipid particle (r_3288), EC 3.1.1.-, 3.1.1.3
   triglyceride (1-18:0, 2-18:1, 3-16:0) + H2O -> H+ + palmitate + diglyceride (1-18:0, 2-18:1)  (lipid particle)
   Genes: LDH1 [C5DIF8_LACTC] or TGL4 [C5DJP9_LACTC] or TGL3 [C5DDA2_LACTC] or TGL5 [YOR081C]

547. TAG lipase (1-18:0, 2-18:1, 3-16:1), lipid particle (r_3289), EC 3.1.1.-, 3.1.1.3
   triglyceride (1-18:0, 2-18:1, 3-16:1) + H2O -> H+ + palmitoleate + diglyceride (1-18:0, 2-18:1)  (lipid particle)
   Genes: LDH1 [C5DIF8_LACTC] or TGL4 [C5DJP9_LACTC] or TGL3 [C5DDA2_LACTC] or TGL5 [YOR081C]

548. TAG lipase (1-18:0, 2-18:1, 3-18:0), lipid particle (r_3290), EC 3.1.1.-, 3.1.1.3
   triglyceride (1-18:0, 2-18:1, 3-18:0) + H2O -> H+ + stearate + diglyceride (1-18:0, 2-18:1)  (lipid particle)
   Genes: LDH1 [C5DIF8_LACTC] or TGL4 [C5DJP9_LACTC] or TGL3 [C5DDA2_LACTC] or TGL5 [YOR081C]

549. TAG lipase (1-18:0, 2-18:1, 3-18:1), lipid particle (r_3291), EC 3.1.1.-, 3.1.1.3
   triglyceride (1-18:0, 2-18:1, 3-18:1) + H2O -> H+ + oleate + diglyceride (1-18:0, 2-18:1)  (lipid particle)
   Genes: LDH1 [C5DIF8_LACTC] or TGL4 [C5DJP9_LACTC] or TGL3 [C5DDA2_LACTC] or TGL5 [YOR081C]

550. TAG lipase (1-18:1, 2-18:1, 3-16:0), lipid particle (r_3292), EC 3.1.1.-, 3.1.1.3
   triglyceride (1-18:1, 2-18:1, 3-16:0) + H2O -> H+ + palmitate + diglyceride (1-18:1, 2-18:1)  (lipid particle)
   Genes: LDH1 [C5DIF8_LACTC] or TGL4 [C5DJP9_LACTC] or TGL3 [C5DDA2_LACTC] or TGL5 [YOR081C]

551. TAG lipase (1-18:1, 2-18:1, 3-16:1), lipid particle (r_3293), EC 3.1.1.-, 3.1.1.3
   triglyceride (1-18:1, 2-18:1, 3-16:1) + H2O -> H+ + palmitoleate + diglyceride (1-18:1, 2-18:1)  (lipid particle)
   Genes: LDH1 [C5DIF8_LACTC] or TGL4 [C5DJP9_LACTC] or TGL3 [C5DDA2_LACTC] or TGL5 [YOR081C]

552. TAG lipase (1-18:1, 2-18:1, 3-18:0), lipid particle (r_3294), EC 3.1.1.-, 3.1.1.3
   triglyceride (1-18:1, 2-18:1, 3-18:0) + H2O -> H+ + stearate + diglyceride (1-18:1, 2-18:1)  (lipid particle)
   Genes: LDH1 [C5DIF8_LACTC] or TGL4 [C5DJP9_LACTC] or TGL3 [C5DDA2_LACTC] or TGL5 [YOR081C]

553. TAG lipase (1-18:1, 2-18:1, 3-18:1), lipid particle (r_3295), EC 3.1.1.-, 3.1.1.3
   triglyceride (1-18:1, 2-18:1, 3-18:1) + H2O -> H+ + oleate + diglyceride (1-18:1, 2-18:1)  (lipid particle)
   Genes: LDH1 [C5DIF8_LACTC] or TGL4 [C5DJP9_LACTC] or TGL3 [C5DDA2_LACTC] or TGL5 [YOR081C]

554. PC phospholipase A2 (1-16:0, 2-16:1), lipid particle (r_3316), EC 3.1.1.3
   H2O + phosphatidylcholine (1-16:0, 2-16:1) -> H+ + palmitoleate + 1-acylglycerophosphocholine (16:0)  (lipid particle)
   Genes: TGL4 [C5DJP9_LACTC]

555. PC phospholipase A2 (1-16:1, 2-16:1), lipid particle (r_3317), EC 3.1.1.3
   H2O + phosphatidylcholine (1-16:1, 2-16:1) -> H+ + palmitoleate + 1-acylglycerophosphocholine (16:1)  (lipid particle)
   Genes: TGL4 [C5DJP9_LACTC]

556. PC phospholipase A2 (1-18:0, 2-16:1), lipid particle (r_3318), EC 3.1.1.3
   H2O + phosphatidylcholine (1-18:0, 2-16:1) -> H+ + palmitoleate + 1-acylglycerophosphocholine (18:0)  (lipid particle)
   Genes: TGL4 [C5DJP9_LACTC]

557. PC phospholipase A2 (1-18:1, 2-16:1), lipid particle (r_3319), EC 3.1.1.3
   H2O + phosphatidylcholine (1-18:1, 2-16:1) -> H+ + palmitoleate + 1-acylglycerophosphocholine (18:1)  (lipid particle)
   Genes: TGL4 [C5DJP9_LACTC]

558. PC phospholipase A2 (1-16:0, 2-18:1), lipid particle (r_3320), EC 3.1.1.3
   H2O + phosphatidylcholine (1-16:0, 2-18:1) -> H+ + oleate + 1-acylglycerophosphocholine (16:0)  (lipid particle)
   Genes: TGL4 [C5DJP9_LACTC]

559. PC phospholipase A2 (1-16:1, 2-18:1), lipid particle (r_3321), EC 3.1.1.3
   H2O + phosphatidylcholine (1-16:1, 2-18:1) -> H+ + oleate + 1-acylglycerophosphocholine (16:1)  (lipid particle)
   Genes: TGL4 [C5DJP9_LACTC]

560. PC phospholipase A2 (1-18:0, 2-18:1), lipid particle (r_3322), EC 3.1.1.3
   H2O + phosphatidylcholine (1-18:0, 2-18:1) -> H+ + oleate + 1-acylglycerophosphocholine (18:0)  (lipid particle)
   Genes: TGL4 [C5DJP9_LACTC]

561. PC phospholipase A2 (1-18:1, 2-18:1), lipid particle (r_3323), EC 3.1.1.3
   H2O + phosphatidylcholine (1-18:1, 2-18:1) -> H+ + oleate + 1-acylglycerophosphocholine (18:1)  (lipid particle)
   Genes: TGL4 [C5DJP9_LACTC]

562. PE phospholipase A2 (1-16:0, 2-16:1), lipid particle (r_3324), EC 3.1.1.3
   H2O + phosphatidylethanolamine (1-16:0, 2-16:1) -> H+ + palmitoleate + 1-acylglycerophosphoethanolamine (16:0)  (lipid particle)
   Genes: TGL4 [C5DJP9_LACTC]

563. PE phospholipase A2 (1-16:1, 2-16:1), lipid particle (r_3325), EC 3.1.1.3
   H2O + phosphatidylethanolamine (1-16:1, 2-16:1) -> H+ + palmitoleate + 1-acylglycerophosphoethanolamine (16:1)  (lipid particle)
   Genes: TGL4 [C5DJP9_LACTC]

564. PE phospholipase A2 (1-18:0, 2-16:1), lipid particle (r_3326), EC 3.1.1.3
   H2O + phosphatidylethanolamine (1-18:0, 2-16:1) -> H+ + palmitoleate + 1-acylglycerophosphoethanolamine (18:0)  (lipid particle)
   Genes: TGL4 [C5DJP9_LACTC]

565. PE phospholipase A2 (1-18:1, 2-16:1), lipid particle (r_3327), EC 3.1.1.3
   H2O + phosphatidylethanolamine (1-18:1, 2-16:1) -> H+ + palmitoleate + 1-acylglycerophosphoethanolamine (18:1)  (lipid particle)
   Genes: TGL4 [C5DJP9_LACTC]

566. PE phospholipase A2 (1-16:0, 2-18:1), lipid particle (r_3328), EC 3.1.1.3
   H2O + phosphatidylethanolamine (1-16:0, 2-18:1) -> H+ + oleate + 1-acylglycerophosphoethanolamine (16:0)  (lipid particle)
   Genes: TGL4 [C5DJP9_LACTC]

567. PE phospholipase A2 (1-16:1, 2-18:1), lipid particle (r_3329), EC 3.1.1.3
   H2O + phosphatidylethanolamine (1-16:1, 2-18:1) -> H+ + oleate + 1-acylglycerophosphoethanolamine (16:1)  (lipid particle)
   Genes: TGL4 [C5DJP9_LACTC]

568. PE phospholipase A2 (1-18:0, 2-18:1), lipid particle (r_3330), EC 3.1.1.3
   H2O + phosphatidylethanolamine (1-18:0, 2-18:1) -> H+ + oleate + 1-acylglycerophosphoethanolamine (18:0)  (lipid particle)
   Genes: TGL4 [C5DJP9_LACTC]

569. PE phospholipase A2 (1-18:1, 2-18:1), lipid particle (r_3331), EC 3.1.1.3
   H2O + phosphatidylethanolamine (1-18:1, 2-18:1) -> H+ + oleate + 1-acylglycerophosphoethanolamine (18:1)  (lipid particle)
   Genes: TGL4 [C5DJP9_LACTC]

570. glycerol-3-phosphate dehydrogenase (fad) (r_0490), EC 1.1.5.3
   FAD + glycerol 3-phosphate -> dihydroxyacetone phosphate + FADH2  (mitochondrion)
   Genes: GUT2 [C5DH26_LACTC]

571. glycerol-3-phosphate dehydrogenase (NAD) (r_0492), EC 1.1.1.8
   dihydroxyacetone phosphate + H+ + NADH -> glycerol 3-phosphate + NAD  (mitochondrion)
   Genes: GPD2 [C5DKQ4_LACTC]